Organism: Asparagus officinalis
Source: MapMan bin assignment (PLAZA 5.0)

Genes assigned to this bin (13):
evm.TU.AsparagusV1_01.1543.V1.1, evm.TU.AsparagusV1_01.448.V1.1, evm.TU.AsparagusV1_01.818.V1.1, evm.TU.AsparagusV1_02.645.V1.1, evm.TU.AsparagusV1_04.1207.V1.1, evm.TU.AsparagusV1_05.1880.V1.1, evm.TU.AsparagusV1_05.1892.V1.1, evm.TU.AsparagusV1_06.1501.V1.1, evm.TU.AsparagusV1_07.638.V1.1, evm.TU.AsparagusV1_08.1812.V1.1, evm.TU.AsparagusV1_09.247.V1.1, evm.TU.AsparagusV1_10.73.V1.1, evm.TU.AsparagusV1_Unassigned.311.V1.1

MapMan bin: Vesicle trafficking > endocytic trafficking > ubiquitylated cargo adaptation > ubiquitin adaptor protein (TOL)
Identifier: 22.4.3.1
Parent bin: Vesicle trafficking > endocytic trafficking > ubiquitylated cargo adaptation
